# Two-component system - Tessaracoccus lacteus
KEGG pathway tls02020
Organism: Tessaracoccus lacteus (Prokaryotes > Bacteria > Actinomycetota > Tessaracoccus)
The steps and any description are KEGG's general ones. This genome's genes are matched to them by orthology.
Only part of this genome's gene assignments is listed here.
Class: Environmental Information Processing > Signal transduction

## Interactions and regulation (reference wiring, genes placed by orthology)
mtrB activates mtrA by phosphorylation.
mtrA induces expression of dnaA.

## Genes
QH948_01590: cytochrome ubiquinol oxidase subunit I [K00425; EC 7.1.1.7]
cydB (QH948_01585): cytochrome bd ubiquinol oxidase subunit II [K00426; EC 7.1.1.7]
glsA (QH948_07470): glutaminase [K01425; EC 3.5.1.2]
pstS (QH948_02740): (GenBank) phosphate ABC transporter substrate-binding protein PstS [K02040]
dnaA (QH948_00160): chromosomal replication initiator protein [K02313]
mtrB (QH948_06280): two-component system, OmpR family, sensor histidine kinase MtrB [K07654; EC 2.7.13.3]
mtrA (QH948_06275): two-component system, OmpR family, response regulator MtrA [K07670]
QH948_02310: type II secretion system F family protein [K12511]
QH948_13185: low molecular weight protein-tyrosine-phosphatase [K25307; EC 3.1.3.48]
